Ribosome - Bradyrhizobium amphicarpaeae
KEGG pathway brq03010
Organism: Bradyrhizobium amphicarpaeae (Prokaryotes > Bacteria > Alphaproteobacteria > Bradyrhizobium)
Genes are placed on KEGG's reference pathway by orthology. The organism may not use every step.
Class: Genetic Information Processing > Translation

Genes
CIT40_02890: 16S ribosomal RNA [K01977]
CIT40_02905: 23S ribosomal RNA [K01980]
rrf (CIT40_02910): 5S ribosomal RNA [K01985]
rpsA (CIT40_31725): 30S ribosomal protein S1 [K02945]
CIT40_16710: 30S ribosomal protein S2 [K02967]
rpsC (CIT40_18960): 30S ribosomal protein S3 [K02982]
rpsD (CIT40_20540): 30S ribosomal protein S4 [K02986]
rpsE (CIT40_18905): 30S ribosomal protein S5 [K02988]
rpsF (CIT40_13130): 30S ribosomal protein S6 [K02990]
rpsG (CIT40_19010): 30S ribosomal protein S7 [K02992]
rpsH (CIT40_18920): 30S ribosomal protein S8 [K02994]
rpsI (CIT40_17215): 30S ribosomal protein S9 [K02996]
rpsJ (CIT40_18995): 30S ribosomal protein S10 [K02946]
rpsK (CIT40_18875): 30S ribosomal protein S11 [K02948]
rpsL (CIT40_19015): 30S ribosomal protein S12 [K02950]
rpsM (CIT40_18880): 30S ribosomal protein S13 [K02952]
rpsN (CIT40_18925): 30S ribosomal protein S14 [K02954]
rpsO (CIT40_31510): 30S ribosomal protein S15 [K02956]
rpsP (CIT40_33055): 30S ribosomal protein S16 [K02959]
rpsQ (CIT40_18945): 30S ribosomal protein S17 [K02961]
rpsR (CIT40_13125): 30S ribosomal protein S18 [K02963]
rpsS (CIT40_18970): 30S ribosomal protein S19 [K02965]
rpsT (CIT40_31255): 30S ribosomal protein S20 [K02968]
rpsU (CIT40_26855): 30S ribosomal protein S21 [K02970]
rplA (CIT40_19060): 50S ribosomal protein L1 [K02863]
rplB (CIT40_18975): 50S ribosomal protein L2 [K02886]
rplC (CIT40_18990): 50S ribosomal protein L3 [K02906]
rplD (CIT40_18985): 50S ribosomal protein L4 [K02926]
rplE (CIT40_18930): 50S ribosomal protein L5 [K02931]
rplF (CIT40_18915): 50S ribosomal protein L6 [K02933]
rplI (CIT40_13115): 50S ribosomal protein L9 [K02939]
rplJ (CIT40_19050): 50S ribosomal protein L10 [K02864]
rplK (CIT40_19065): 50S ribosomal protein L11 [K02867]
rplL (CIT40_19045): 50S ribosomal protein L7/L12 [K02935]
rplM (CIT40_17220): 50S ribosomal protein L13 [K02871]
rplN (CIT40_18940): 50S ribosomal protein L14 [K02874]
rplO (CIT40_18895): 50S ribosomal protein L15 [K02876]
rplP (CIT40_18955): 50S ribosomal protein L16 [K02878]
rplQ (CIT40_18865): 50S ribosomal protein L17 [K02879]
rplR (CIT40_18910): 50S ribosomal protein L18 [K02881]
rplS (CIT40_33040): 50S ribosomal protein L19 [K02884]
rplT (CIT40_31930): 50S ribosomal protein L20 [K02887]
rplU (CIT40_00325): 50S ribosomal protein L21 [K02888]
rplV (CIT40_18965): 50S ribosomal protein L22 [K02890]
CIT40_18980: 50S ribosomal protein L23 [K02892]
rplX (CIT40_18935): 50S ribosomal protein L24 [K02895]
CIT40_04260: 50S ribosomal protein L25/general stress protein Ctc [K02897]
rpmA (CIT40_00320): 50S ribosomal protein L27 [K02899]
rpmB (CIT40_01580): 50S ribosomal protein L28 [K02902]
rpmC (CIT40_18950): 50S ribosomal protein L29 [K02904]
rpmD (CIT40_18900): 50S ribosomal protein L30 [K02907]
rpmE (CIT40_27545): 50S ribosomal protein L31 [K02909]
rpmF (CIT40_30775): 50S ribosomal protein L32 [K02911]
rpmG (CIT40_17870): 50S ribosomal protein L33 [K02913]
rpmH (CIT40_29440): 50S ribosomal protein L34 [K02914]
rpmI (CIT40_31925): 50S ribosomal protein L35 [K02916]
ykgO (CIT40_03695): type B 50S ribosomal protein L36 [K02919]
